Pathway: Pantothenate and CoA biosynthesis - Desulfolutivibrio sulfoxidireducens
KEGG pathway dsx00770
Organism: Desulfolutivibrio sulfoxidireducens (Prokaryotes > Bacteria > Thermodesulfobacteriota > Desulfolutivibrio)
The steps and any description are KEGG's general ones. This genome's genes are matched to them by orthology.
Class: Metabolism > Metabolism of cofactors and vitamins

Pantothenate biosynthesis, valine/L-aspartate => pantothenate (module M00119, partly present)
Step 1: L-Valine <=> 3-Methyl-2-oxobutanoic acid. L-Valine + 2-Oxoglutarate <=> 3-Methyl-2-oxobutanoic acid + L-Glutamate (R01214, EC 2.6.1.42). Catalysed by branched-chain amino acid aminotransferase: GD604_11695.
Step 2: 3-Methyl-2-oxobutanoic acid => 2-Dehydropantoate. 5,10-Methylenetetrahydrofolate + 3-Methyl-2-oxobutanoic acid + H2O <=> Tetrahydrofolate + 2-Dehydropantoate (R01226, EC 2.1.2.11). Catalysed by 3-methyl-2-oxobutanoate hydroxymethyltransferase: panB (GD604_05655).
Step 3: 2-Dehydropantoate <=> (R)-Pantoate. Reaction R02472. No gene is listed for this step.
Step 4: New starting compound: L-Aspartate => beta-Alanine. Reaction R00489. No gene is listed for this step.
Step 5: (R)-Pantoate + beta-Alanine => Pantothenate. ATP + (R)-Pantoate + beta-Alanine <=> AMP + Diphosphate + Pantothenate (R02473, EC 6.3.2.1). Catalysed by pantoate--beta-alanine ligase: GD604_17860.

Further reactions
* D-4'-Phosphopantothenate => (R)-4'-Phosphopantothenoyl-L-cysteine. CTP + D-4'-Phosphopantothenate + L-Cysteine <=> CMP + Diphosphate + (R)-4'-Phosphopantothenoyl-L-cysteine (R04231, EC 6.3.2.5). Catalysed by phosphopantothenoylcysteine decarboxylase / phosphopantothenate---cysteine ligase: coaBC (GD604_00205).
* (R)-4'-Phosphopantothenoyl-L-cysteine => Pantetheine 4'-phosphate. (R)-4'-Phosphopantothenoyl-L-cysteine <=> Pantetheine 4'-phosphate + CO2 (R03269, EC 4.1.1.36). Catalysed by phosphopantothenoylcysteine decarboxylase / phosphopantothenate---cysteine ligase: coaBC.
* Pantetheine 4'-phosphate <=> Dephospho-CoA. ATP + Pantetheine 4'-phosphate <=> Diphosphate + Dephospho-CoA (R03035, EC 2.7.7.3). Catalysed by pantetheine-phosphate adenylyltransferase: coaD (GD604_09335).
* Pantothenate => D-4'-Phosphopantothenate. ATP + Pantothenate <=> ADP + D-4'-Phosphopantothenate (R03018, EC 2.7.1.33). Catalysed by type III pantothenate kinase: GD604_07085.
* 3-Aminopropanal => beta-Alanine. 3-Aminopropanal + NAD+ + H2O <=> beta-Alanine + NADH + H+ (R00904, EC 1.2.1.3). Catalysed by aldehyde dehydrogenase (NAD+): GD604_00825.
* Pantetheine 4'-phosphate <=> Dephospho-CoA. Dephospho-CoA + H2O <=> Pantetheine 4'-phosphate + AMP (R03036, EC 3.6.1.9). Catalysed by nucleoside triphosphate diphosphatase: mazG (GD604_03265).
* CoA + Apo-[acyl-carrier protein] => Acyl-carrier protein + Adenosine 3',5'-bisphosphate. CoA + Apo-[acyl-carrier protein] <=> Adenosine 3',5'-bisphosphate + Acyl-carrier protein (R01625, EC 2.7.8.7). Catalysed by holo-[acyl-carrier protein] synthase: acpS (GD604_04950).
* Pyruvate => (S)-2-Acetolactate. (S)-2-Acetolactate + CO2 <=> 2 Pyruvate (R00226, EC 2.2.1.6). Catalysed by acetolactate synthase I/II/III large subunit: ilvB (GD604_05725), ilvB (GD604_08035), GD604_09530; acetolactate synthase I/III small subunit: ilvN (GD604_08040).
* (S)-2-Acetolactate => (R)-2,3-Dihydroxy-3-methylbutanoate. (R)-2,3-Dihydroxy-3-methylbutanoate + NADP+ <=> (S)-2-Acetolactate + NADPH + H+ (R04439, EC 1.1.1.86). Catalysed by ketol-acid reductoisomerase: ilvC (GD604_08045).
* (R)-2,3-Dihydroxy-3-methylbutanoate => 3-Methyl-2-oxobutanoic acid. (R)-2,3-Dihydroxy-3-methylbutanoate <=> 3-Methyl-2-oxobutanoic acid + H2O (R04441, EC 4.2.1.9). Catalysed by dihydroxy-acid dehydratase: ilvD (GD604_00295).
* Pantetheine => Pantetheine 4'-phosphate. ATP + Pantetheine <=> ADP + Pantetheine 4'-phosphate (R02971, EC 2.7.1.33). Catalysed by type III pantothenate kinase: GD604_07085.
* N-((R)-Pantothenoyl)-L-cysteine => (R)-4'-Phosphopantothenoyl-L-cysteine. ATP + N-((R)-Pantothenoyl)-L-cysteine <=> ADP + (R)-4'-Phosphopantothenoyl-L-cysteine (R04391, EC 2.7.1.33). Catalysed by type III pantothenate kinase: GD604_07085.

Modules complete in this genome
* Valine/isoleucine biosynthesis, pyruvate => valine / 2-oxobutanoate => isoleucine (M00019)
